PpGpp biosynthesis in Arcanobacterium buesumense

Class: Purine metabolism. Proteins placed by automatic annotation (unreviewed entries).

Sub-pathway: ppGpp from GTP
Step 1 of 2: GTP diphosphokinase (EC 2.7.6.5). Genes: HC352_03925 (A0A6H2ENN7)
  GTP + ATP = guanosine 3'-diphosphate 5'-triphosphate + AMP [RHEA:22088]
